Glycerol degradation via glycerol kinase pathway in Phytoactinopolyspora alkaliphila

Class: Polyol metabolism. Proteins placed by automatic annotation (unreviewed entries).

Sub-pathway: sn-glycerol 3-phosphate from glycerol
Step 1 of 1: glycerol kinase (EC 2.7.1.30). Genes: glpK (G1H11_18155, A0A6N9YQK6)
  glycerol + ATP = sn-glycerol 3-phosphate + ADP + H(+) [RHEA:21644]
